EMBL GEMs Oceanimonas smirnovii ATCC BAA 899: Glycine and Serine Metabolism
Organism: Oceanimonas smirnovii ATCC BAA 899
11 reactions and 12 genes.
The model file names no subsystems; reactions are grouped by the subsystem or pathway that their identifiers have in BiGG, VMH, KEGG or MetaCyc, so a group may be only a fragment of its pathway.

1. D-serine dehydrogenase (DSERDHr)
   NADP+ + D-Serine <=> 2-Aminomalonate semialdehyde + H+ + NADPH  (cytosol)
   Genes: WP_026344791.1

2. L-serine dehydrogenase (LSERDHr), EC 1.1.1.276
   NADP+ + L-Serine <=> 2-Aminomalonate semialdehyde + H+ + NADPH  (cytosol)
   Genes: WP_026344791.1

3. Glycerate kinase (GLYCK2), EC 2.7.1.31
   ATP + (R)-Glycerate => D-Glycerate 2-phosphate + ADP + H+  (cytosol)
   Genes: WP_019934550.1

4. Phosphoglycerate dehydrogenase (PGCD), EC 1.1.1.95
   3-Phospho-D-glycerate + NAD+ => 3-Phosphohydroxypyruvate + H+ + NADH  (cytosol)
   Genes: WP_019934175.1

5. Phosphoserine transaminase (PSERT), EC 2.6.1.52
   3-Phosphohydroxypyruvate + L-Glutamate => 2-Oxoglutarate + O-Phospho-L-serine  (cytosol)
   Genes: WP_026344682.1

6. Phosphoserine phosphatase (L-serine) (PSP_L), EC 3.1.3.3
   H2O + O-Phospho-L-serine => Phosphate + L-Serine  (cytosol)
   Genes: WP_019933324.1 or WP_019935236.1

7. Glycine hydroxymethyltransferase, reversible (GHMT2r), EC 2.1.2.1
   L-Serine + 5,6,7,8-Tetrahydrofolate <=> Glycine + H2O + 5,10-Methylenetetrahydrofolate  (cytosol)
   Genes: WP_019935929.1

8. Glycine C-acetyltransferase (GLYAT), EC 2.3.1.37
   Acetyl-CoA + Glycine <=> L-2-Amino-3-oxobutanoate + CoA  (cytosol)
   Genes: WP_019934492.1

9. L-serine deaminase (SERD_L), EC 4.3.1.19
   L-Serine => Ammonium + Pyruvate  (cytosol)
   Genes: WP_019933776.1 or WP_019934636.1

10. D-serine deaminase (SERD_D), EC 4.3.1.18
   D-Serine => Ammonium + Pyruvate  (cytosol)
   Genes: WP_040614370.1

11. L-threonine dehydrogenase (THRD), EC 1.1.1.103
   NAD+ + L-Threonine => L-2-Amino-3-oxobutanoate + H+ + NADH  (cytosol)
   Genes: WP_019934491.1

Genes: WP_026344791.1, WP_019935929.1, WP_019934492.1, WP_019934550.1, WP_019934175.1, WP_026344682.1, WP_019933324.1, WP_019935236.1, WP_040614370.1, WP_019933776.1, WP_019934636.1, WP_019934491.1